L-homocysteine biosynthesis in Martelella mediterranea

Class: Amino-acid biosynthesis. Proteins placed by automatic annotation (unreviewed entries).

Sub-pathway: L-homocysteine from S-adenosyl-L-homocysteine
Step 1 of 1: adenosylhomocysteinase (EC 3.13.2.1). Genes: ahcY (EDC90_1002200, A0A4R3NXZ4)
  S-adenosyl-L-homocysteine + H2O = L-homocysteine + adenosine [RHEA:21708]
